Organism: Citrus clementina
Source: MapMan bin assignment (PLAZA 5.0)

Genes assigned to this bin (1):
- LOC18046184 (beta-adaptin-like protein B)

MapMan bin: Vesicle trafficking > post-Golgi trafficking > clathrin coated vesicle (CCV) machinery > AP-2 cargo adaptor complex > large subunit beta (AP1/2B)
Identifier: 22.3.1.3.2
Parent bin: Vesicle trafficking > post-Golgi trafficking > clathrin coated vesicle (CCV) machinery > AP-2 cargo adaptor complex
